One subsystem of AGORA2 Enterococcus asini ATCC 700915, a genome-scale metabolic model of Enterococcus asini ATCC 700915, version 2.01: 23 reactions and 19 genes.

reaction | equation | compartment | EC | gene rule | PMID
Carbamoyl-Phosphate Synthase (Glutamine-Hydrolysing) | 2 ATP + L-glutamine + H2O + Bicarbonate => 2 ADP + Carbamoyl phosphate + L-glutamate + 2 H+ + phosphate | cytosol | 6.3.5.5 | 1158606.4.2422_1.peg or 1158606.4.2423_4.peg | -
aspartate carbamoyltransferase | L-aspartate + Carbamoyl phosphate => N-Carbamoyl-L-aspartate + H+ + phosphate | cytosol | 2.1.3.2 | 1158606.4.2425_5.peg | -
Dihydroorotase | (S)-dihydroorotate + H2O <=> N-Carbamoyl-L-aspartate + H+ | cytosol | 3.5.2.3 | 1158606.4.2424_6.peg | -
CTP Synthase (Glutamine) | ATP + L-glutamine + H2O + UTP => ADP + CTP + L-glutamate + 2 H+ + phosphate | cytosol | 6.3.4.2 | 1158606.4.183_19.peg | -
Fumarate dependent DHORD | (S)-dihydroorotate + Fumarate => Orotate + Succinate | cytosol | 1.3.98.1 | 1158606.4.1916_9.peg or 1158606.4.2420_9.peg or 1158606.4.2421_8.peg | -
Orotidine-5-phosphate pyrophosphate phosphoribosyltransferase | Orotate + 5-Phospho-alpha-D-ribose 1-diphosphate => Orotidine 5-phosphate + Diphosphate | cytosol | 2.4.2.10 | 1158606.4.2418_13.peg | -
Orotidine-5-Phosphate Decarboxylase | H+ + Orotidine 5-phosphate => CO2 + UMP | cytosol | 4.1.1.23 | 1158606.4.2419_14.peg | -
thymidine kinase GTPThymidine | GTP + Thymidine => dTMP + GDP + H+ | cytosol | 2.7.1.21 | - | -
Uridine Kinase (ATP:Uridine) | ATP + Uridine => ADP + H+ + UMP | cytosol | 2.7.1.213, 2.7.1.48 | g.30358.CDS.1623 or g.30358.CDS.2078 | -
cytidine kinase (dCTP:Cytidine) | Cytidine + dCTP => CMP + dCDP + H+ | cytosol | 2.7.1.48 | g.30358.CDS.1623 | -
cytidine kinase (dUTP:Cytidine) | Cytidine + dUTP => CMP + dUDP + H+ | cytosol | 2.7.1.48 | g.30358.CDS.1623 | -
cytidine kinase (dATP:Cytidine) | Cytidine + dATP => CMP + dADP + H+ | cytosol | 2.7.1.48 | g.30358.CDS.1623 | -
cytidine kinase (dGTP:Cytidine) | Cytidine + dGTP => CMP + dGDP + H+ | cytosol | 2.7.1.48 | g.30358.CDS.1623 | -
cytidine kinase (dTTP:Cytidine) | Cytidine + dTTP => CMP + dTDP + H+ | cytosol | 2.7.1.48 | g.30358.CDS.1623 | -
uridine kinase (GTP:Uridine) | GTP + Uridine => GDP + H+ + UMP | cytosol | 2.7.1.48 | g.30358.CDS.1623 or g.30358.CDS.2078 | -
uridine kinase (ITP:Uridine) | ITP(3-) + Uridine => H+ + IDP(3-) + UMP | cytosol | 2.7.1.48 | g.30358.CDS.1623 or g.30358.CDS.2078 | -
uridine kinase (UTP:Uridine) | Uridine + UTP => H+ + UDP + UMP | cytosol | 2.7.1.48 | g.30358.CDS.1623 | -
uridine kinase (dCTP:Uridine) | dCTP + Uridine => dCDP + H+ + UMP | cytosol | 2.7.1.48 | g.30358.CDS.1623 | -
uridine kinase (dUTP:Uridine) | dUTP + Uridine => dUDP + H+ + UMP | cytosol | 2.7.1.48 | g.30358.CDS.1623 | -
uridine kinase (dATP:Uridine) | dATP + Uridine => dADP + H+ + UMP | cytosol | 2.7.1.48 | g.30358.CDS.1623 | -
uridine kinase (dGTP:Uridine) | dGTP + Uridine => dGDP + H+ + UMP | cytosol | 2.7.1.48 | g.30358.CDS.1623 | -
uridine kinase (dTTP:Uridine) | dTTP + Uridine => dTDP + H+ + UMP | cytosol | 2.7.1.48 | g.30358.CDS.1623 | -
yUMP synthetase | alpha-D-Ribose 5-phosphate + uracil <=> H2O + Pseudouridine 5-phosphate | cytosol | 4.2.1.70 | (g.30358.CDS.2344 and (g.30358.CDS.834 or g.30358.CDS.629)) or unknown genes and g.30358.CDS.2170 and unknown gene and (g.30358.CDS.1080 or g.30358.CDS.596) and g.30358.CDS.1615) | -

Subsystem: Pyrimidine synthesis